Lipid metabolism > fatty acid biosynthesis > mitochondrial fatty acid synthase (mtFAS) system > enoyl-ACP reductase (mtER)
Avicennia marina, MapMan bin assignment (PLAZA 5.0)

Identifier: 5.1.5.7
Parent bin: Lipid metabolism > fatty acid biosynthesis > mitochondrial fatty acid synthase (mtFAS) system

Genes assigned to this bin (1):
- MSTRG.18619
